MapMan bin: nucleotide metabolism > degradation > purine
Species: Eucalyptus grandis
Database: MapMan bin assignment (MapMan 3, Phytozome 201)
Identifier: 23.2.2.1007
Parent bin: nucleotide metabolism > degradation > purine

Genes assigned to this bin (1):
- allantoin
